Pantothenate and CoA biosynthesis - Mogibacterium neglectum
KEGG pathway mnl00770
Organism: Mogibacterium neglectum (Prokaryotes > Bacteria > Clostridia > Mogibacterium)
The steps and any description are KEGG's general ones. This genome's genes are matched to them by orthology.
Only part of this genome's gene assignments is listed here.
Class: Metabolism > Metabolism of cofactors and vitamins

## Coenzyme A biosynthesis, pantothenate => CoA (module M00120, complete in this genome)
1. Pantothenate => D-4'-Phosphopantothenate. Reaction R03018.
2. D-4'-Phosphopantothenate => (R)-4'-Phosphopantothenoyl-L-cysteine. CTP + D-4'-Phosphopantothenate + L-Cysteine <=> CMP + Diphosphate + (R)-4'-Phosphopantothenoyl-L-cysteine (R04231, EC 6.3.2.5). Catalysed by phosphopantothenoylcysteine decarboxylase / phosphopantothenate---cysteine ligase: coaBC (QU661_08115).
3. (R)-4'-Phosphopantothenoyl-L-cysteine => Pantetheine 4'-phosphate. (R)-4'-Phosphopantothenoyl-L-cysteine <=> Pantetheine 4'-phosphate + CO2 (R03269, EC 4.1.1.36). Catalysed by phosphopantothenoylcysteine decarboxylase / phosphopantothenate---cysteine ligase: coaBC.
4. Pantetheine 4'-phosphate <=> Dephospho-CoA. ATP + Pantetheine 4'-phosphate <=> Diphosphate + Dephospho-CoA (R03035, EC 2.7.7.3). Catalysed by pantetheine-phosphate adenylyltransferase: coaD (QU661_04035).
5. Dephospho-CoA => CoA. ATP + Dephospho-CoA <=> ADP + CoA (R00130, EC 2.7.1.24). Catalysed by dephospho-CoA kinase: coaE (QU661_04365).

## Modules complete in this genome
* Coenzyme A biosynthesis, pantothenate => CoA (M00120)
